Cadherin signaling - Kazachstania africana
KEGG pathway kaf04519
Organism: Kazachstania africana (Eukaryotes > Fungi > Ascomycetes > Saccharomycetes)
Projected from a reference pathway through KEGG orthologs, so not all of it need apply to this organism.

## Interactions and regulation (reference wiring, genes placed by orthology)
* Key: -> activation, -| inhibition, => induced expression, =| repressed expression, --- binding, -+- dissociation, ..> indirect effect, -/- lost interaction, ... state change.
* KAFR0J01480 -| KAFR0C00250/KAFR0H01220 (phosphorylation)

## Genes
* KAFR0B06320 (KAFR_0B06320): hypothetical protein [K04393]
* KAFR0A03120 (KAFR_0A03120): hypothetical protein [K04513]
* KAFR0B00480 (KAFR_0B00480): hypothetical protein [K04513]
* KAFR0J01480 (KAFR_0J01480): hypothetical protein [K06685]
* KAFR0C00250 (KAFR_0C00250): hypothetical protein [K09448]
* KAFR0H01220 (KAFR_0H01220): hypothetical protein [K09448]
* KAFR0D02040 (KAFR_0D02040): hypothetical protein [K07827]
* KAFR0J01970 (KAFR_0J01970): hypothetical protein [K07827]
* KAFR0C02840 (KAFR_0C02840): hypothetical protein [K04371; EC 2.7.11.24]
* KAFR0F03900 (KAFR_0F03900): hypothetical protein [K04371; EC 2.7.11.24]
* KAFR0B02630 (KAFR_0B02630): hypothetical protein [K06630]
* KAFR0B05300 (KAFR_0B05300): hypothetical protein [K06630]
* KAFR0C01040 (KAFR_0C01040): hypothetical protein [K17260]
* KAFR0D03700 (KAFR_0D03700): hypothetical protein [K18584]
* KAFR0A04480 (KAFR_0A04480): hypothetical protein [K05757]
* KAFR0C04660 (KAFR_0C04660): hypothetical protein [K05758]
* KAFR0G03070 (KAFR_0G03070): hypothetical protein [K05756]
* KAFR0C03910 (KAFR_0C03910): hypothetical protein [K05755]
* KAFR0L00990 (KAFR_0L00990): hypothetical protein [K05754]
* KAFR0B02190 (KAFR_0B02190): hypothetical protein [K06269; EC 3.1.3.16]
* KAFR0C05490 (KAFR_0C05490): hypothetical protein [K06269; EC 3.1.3.16]
* KAFR0G03660 (KAFR_0G03660): hypothetical protein [K06269; EC 3.1.3.16]
* KAFR0B02980 (KAFR_0B02980): hypothetical protein [K04441; EC 2.7.11.24]
* KAFR0D02990 (KAFR_0D02990): hypothetical protein [K10356]
